Pathway: Methane metabolism - Corynebacterium felinum
KEGG pathway cfeu00680
Organism: Corynebacterium felinum (Prokaryotes > Bacteria > Actinomycetota > Corynebacterium)
Genes are placed on KEGG's reference pathway by orthology. The organism may not use every step.
Class: Metabolism > Energy metabolism

Methane is metabolized principally by methanotrophs and methanogens in the global carbon cycle. Methanotrophs consume methane as the only source of carbon, while methanogens produce methane as a metabolic byproduct. Methylotrophs, which are microorganisms that can obtain energy for growth by oxidizing one-carbon compounds, such as methanol and methane, are situated between methanotrophs and methanogens. Methanogens can obtain energy for growth by converting a limited number of substrates to methane under anaerobic conditions. Three types of methanogenic pathways are known: CO2 to methane, methanol to methane, and acetate to methane. Methanogens use 2-mercaptoethanesulfonate (CoM; coenzyme M) as the terminal methyl carrier in methanogenesis and have four enzymes for CoM biosynthesis. Coenzyme B-Coenzyme M heterodisulfide reductase (Hdr), requiring for the final reaction steps of methanogenic pathway, is divided into two types: cytoplasmic HdrABC in most methanogens and membrane-bound HdrED in Methanosarcina species. In methanotrophs and methyltrophs methane is oxidized to form formaldehyde, which is at the diverging point for further oxidation to CO2 for energy source and assimilation for biosynthesis. There are three pathways that convert formaldehyde to C2 or C3 compounds: serine pathway, ribulose monophosphate pathway, and xylulose monophosphate pathway. The first two pathways are found in prokaryotes and the third is found in yeast. As a special case of methylotrophs, various amines can be used as carbon sources in trimethylamine metabolism.

## Serine biosynthesis, glycerate-3P => serine (module M00020, complete in this genome)
1) 3-Phospho-D-glycerate => 3-Phosphonooxypyruvate. 3-Phospho-D-glycerate + NAD+ <=> 3-Phosphonooxypyruvate + NADH + H+ (R01513, EC 1.1.1.95). Catalysed by D-3-phosphoglycerate dehydrogenase / 2-oxoglutarate reductase: serA (CFELI_05630).
2) 3-Phosphonooxypyruvate => O-Phospho-L-serine. O-Phospho-L-serine + 2-Oxoglutarate <=> 3-Phosphonooxypyruvate + L-Glutamate (R04173, EC 2.6.1.52). Catalysed by phosphoserine aminotransferase: serC (CFELI_03665).
3) O-Phospho-L-serine => L-Serine. O-Phospho-L-serine + H2O <=> L-Serine + Orthophosphate (R00582, EC 3.1.3.3). Catalysed by phosphoserine phosphatase: serB2 (CFELI_11350).

## Formaldehyde assimilation, ribulose monophosphate pathway (module M00345, partly present)
1) D-Ribulose 5-phosphate + Formaldehyde => D-arabino-Hex-3-ulose 6-phosphate. Reaction R05338. No gene is listed for this step.
2) D-arabino-Hex-3-ulose 6-phosphate => D-Fructose 6-phosphate. Reaction R05339. No gene is listed for this step.
3) D-Fructose 6-phosphate => D-Fructose 1,6-bisphosphate. ATP + D-Fructose 6-phosphate <=> ADP + D-Fructose 1,6-bisphosphate (R00756, EC 2.7.1.11). Catalysed by ATP-dependent phosphofructokinase / diphosphate-dependent phosphofructokinase: pfkA (CFELI_05485).
4) D-Fructose 1,6-bisphosphate <=> D-Glyceraldehyde 3-phosphate. D-Fructose 1,6-bisphosphate <=> Glycerone phosphate + D-Glyceraldehyde 3-phosphate (R01068, EC 4.1.2.13). Catalysed by fructose-bisphosphate aldolase, class II: fba (CFELI_12540).

## Further reactions
  Glycine => L-Serine. 5,10-Methylenetetrahydrofolate + Glycine + H2O <=> Tetrahydrofolate + L-Serine (R00945, EC 2.1.2.1). Catalysed by glycine hydroxymethyltransferase: glyA1 (CFELI_04485).
  2-Phospho-D-glycerate <=> Phosphoenolpyruvate. 2-Phospho-D-glycerate <=> Phosphoenolpyruvate + H2O (R00658, EC 4.2.1.11). Catalysed by enolase 1/2/3: eno (CFELI_04335).
  Phosphoenolpyruvate => Oxaloacetate. Orthophosphate + Oxaloacetate <=> H2O + Phosphoenolpyruvate + CO2 (R00345, EC 4.1.1.31). Catalysed by phosphoenolpyruvate carboxylase: ppc (CFELI_07330).
  Oxaloacetate => (S)-Malate. (S)-Malate + NAD+ <=> Oxaloacetate + NADH + H+ (R00342, EC 1.1.1.37). Catalysed by malate dehydrogenase: mdh (CFELI_10975).
  Acetate <=> Acetyl phosphate. ATP + Acetate <=> ADP + Acetyl phosphate (R00315, EC 2.7.2.1). Catalysed by acetate kinase: ackA (CFELI_12470).
  Acetyl phosphate <=> Acetyl-CoA. Acetyl-CoA + Orthophosphate <=> CoA + Acetyl phosphate (R00230, EC 2.3.1.8). Catalysed by phosphate acetyltransferase: pta (CFELI_12475).
  Acetate <=> Acetyl-CoA. ATP + Acetate + CoA <=> AMP + Diphosphate + Acetyl-CoA (R00235, EC 6.2.1.1). Catalysed by acetyl-CoA synthetase: acsA (CFELI_05855).
  (2R)-3-Sulfolactate => 3-Sulfopyruvate. (2R)-3-Sulfolactate + NAD+ <=> 3-Sulfopyruvate + NADH + H+ (R07136, EC 1.1.1.37). Catalysed by malate dehydrogenase: mdh.
  D-Fructose 1,6-bisphosphate => D-Fructose 6-phosphate. D-Fructose 1,6-bisphosphate + H2O <=> D-Fructose 6-phosphate + Orthophosphate (R00762, EC 3.1.3.11). Catalysed by fructose-1,6-bisphosphatase II: glpX (CFELI_04550).
  L-Serine => 5,10-Methylenetetrahydromethanopterin. L-Serine + 5,6,7,8-Tetrahydromethanopterin <=> 5,10-Methylenetetrahydromethanopterin + Glycine + H2O (R09099, EC 2.1.2.1). Catalysed by glycine hydroxymethyltransferase: glyA1.
  2-Phospho-D-glycerate <=> 3-Phospho-D-glycerate (R01518, EC 5.4.2.11). Catalysed by 2,3-bisphosphoglycerate-dependent phosphoglycerate mutase: gpmA (CFELI_01275).

## Compounds on the reference map, across all species
CO2; Pyruvate; Acetyl-CoA; Acetate; Oxaloacetate; Glycine; Glyoxylate; Formate; L-Serine; Formaldehyde; Phosphoenolpyruvate; L-Tyrosine; D-Fructose 6-phosphate; Tetrahydrofolate; Glycerone phosphate; D-Glyceraldehyde 3-phosphate; Methanol; 5,10-Methylenetetrahydrofolate; (S)-Malate; Hydroxypyruvate; Glycerone; 3-Phospho-D-glycerate; D-Ribulose 5-phosphate; Methylamine; Acetyl phosphate; D-Xylulose 5-phosphate; CO; D-Glycerate; 2-Oxoadipate; D-Fructose 1,6-bisphosphate; Tyramine; Dimethylamine; Trimethylamine; Sulfoacetaldehyde; 2-Phospho-D-glycerate; Methanofuran; Coenzyme F420; Formylmethanofuran; O-Phospho-L-serine; S-Formylglutathione; N-Methyl-L-glutamate; Reduced coenzyme F420; Trimethylamine N-oxide; 5,6,7,8-Tetrahydromethanopterin; 5-Formyl-5,6,7,8-tetrahydromethanopterin; Methane; 3-Phosphonooxypyruvate; Coenzyme M; 2-(Methylthio)ethanesulfonate; 5,10-Methenyltetrahydromethanopterin; L-Malyl-CoA; 5,10-Methylenetetrahydromethanopterin; 5-Methyl-5,6,7,8-tetrahydromethanopterin; Coenzyme B; 5-Amino-6-(1-D-ribitylamino)uracil; Coenzyme M 7-mercaptoheptanoylthreonine-phosphate heterodisulfide; 3-Sulfopyruvate; D-arabino-Hex-3-ulose 6-phosphate; (2R)-O-Phospho-3-sulfolactate; (2R)-3-Sulfolactate; S-(Hydroxymethyl)glutathione; (R)-(Homo)2-citrate; 2-Oxopimelate; 2-Oxosuberate; 7-Oxoheptanoic acid; 7-Mercaptoheptanoic acid; 7-Mercaptoheptanoylthreonine; (-)-threo-Iso(homo)2-citrate; (R)-(Homo)3-citrate; (-)-threo-Iso(homo)3-citrate; 5-Methyl-H4SPT; Tetrahydrosarcinapterin; Coenzyme F420-3; Coenzyme F420-1; Coenzyme F420-0; 7,8-Didemethyl-8-hydroxy-5-deazariboflavin; (2S)-Lactyl-2-diphospho-5'-guanosine; (2S)-2-Phospholactate; cis-(Homo)2-aconitate; cis-(Homo)3-aconitate; gamma-Glutamyltyramine; (5-Formylfuran-3-yl)methyl phosphate; [5-(Aminomethyl)furan-3-yl]methyl phosphate; [5-(Aminomethyl)furan-3-yl]methyl diphosphate; (4-{4-[2-(gamma-L-Glutamylamino)ethyl]phenoxymethyl}furan-2-yl)methanamine; 5-Amino-5-(4-hydroxybenzyl)-6-(D-ribitylimino)-5,6-dihydrouracil; Dehydro coenzyme F420-0; Enolpyruvoyl-2-diphospho-5'-guanosine

## Modules complete in this genome
  Serine biosynthesis, glycerate-3P => serine (M00020)

## Related pathways
  Glycolysis / Gluconeogenesis; Pentose phosphate pathway; Glycine, serine and threonine metabolism; Lysine biosynthesis; Glyoxylate and dicarboxylate metabolism; Other carbon fixation pathways; Riboflavin metabolism; Folate biosynthesis; Nitrogen metabolism; Sulfur metabolism
